Pitalicum (Penicillium-GEMs): aureobasidin A biosynthesis
Organism: Penicillium italicum
10 reactions and 1 gene.
The model file names no subsystems; reactions are grouped by the subsystem or pathway that their identifiers have in BiGG, VMH, KEGG or MetaCyc, so a group may be only a fragment of its pathway.

1. no name ENZRXN-23846 (RXN-16646)
   R-Hmp-MeVal-Phe-MePhe-Pro-alle-MeVal-Leu-MeVal-[acp] => aureobasidin A + a holo-[acyl-carrier protein]  (CCO-CYTOSOL)
   Genes: KGO74908.1

2. aureobasidin A synthetase (RXN-16636)
   a holo-[acyl-carrier protein] + (R)-2-hydroxy-4-methylpentanoate + ATP => diphosphate + AMP + R-2-hydroxy-3-methylpentanoyl-[acp]  (CCO-CYTOSOL)
   Genes: KGO74908.1

3. aureobasidin A synthetase (RXN-16638)
   S-adenosyl-L-methionine + L-valine + ATP + R-2-hydroxy-3-methylpentanoyl-[acp] => diphosphate + AMP + R-2-hydroxy-3-methylpentanoyl-methylvalyl-[acp] + S-adenosyl-L-homocysteine + 2 H+  (CCO-CYTOSOL)
   Genes: KGO74908.1

4. aureobasidin A synthetase (RXN-16639)
   ATP + L-phenylalanine + R-2-hydroxy-3-methylpentanoyl-methylvalyl-[acp] => H+ + AMP + diphosphate + R-2-hydroxy-3-methylpentanoate-methylvaline-phenylalanyl-[acp]  (CCO-CYTOSOL)
   Genes: KGO74908.1

5. aureobasidin A synthetase (RXN-16640)
   L-phenylalanine + S-adenosyl-L-methionine + R-2-hydroxy-3-methylpentanoate-methylvaline-phenylalanyl-[acp] + ATP => diphosphate + R-2-hydroxy-3-methylpentanoate-methylvaline-phenylalanine-methylphenylalanyl-[acp] + AMP + 2 H+ + S-adenosyl-L-homocysteine  (CCO-CYTOSOL)
   Genes: KGO74908.1

6. aureobasidin A synthetase (RXN-16641)
   ATP + L-proline + R-2-hydroxy-3-methylpentanoate-methylvaline-phenylalanine-methylphenylalanyl-[acp] => diphosphate + R-2-hydroxy-3-methylpentanoate-methylvaline-phenylalanine-methylphenylalanine-prolyl-[acp] + AMP + H+  (CCO-CYTOSOL)
   Genes: KGO74908.1

7. aureobasidin A synthetase (RXN-16642)
   L-allo-isoleucine + R-2-hydroxy-3-methylpentanoate-methylvaline-phenylalanine-methylphenylalanine-prolyl-[acp] + ATP => AMP + R-2-hydroxy-3-methylpentanoate-methylvaline-phenylalanine-methylphenylalanine-proline-allo-isoleucyl-[acp] + H+ + diphosphate  (CCO-CYTOSOL)
   Genes: KGO74908.1

8. aureobasidin A synthetase (RXN-16643)
   R-2-hydroxy-3-methylpentanoate-methylvaline-phenylalanine-methylphenylalanine-proline-allo-isoleucyl-[acp] + ATP + L-valine + S-adenosyl-L-methionine => 2 H+ + S-adenosyl-L-homocysteine + AMP + R-Hmp-MeVal-Phe-MePhe-Pro-alle-MeVal-[acp] + diphosphate  (CCO-CYTOSOL)
   Genes: KGO74908.1

9. aureobasidin A synthetase (RXN-16644)
   R-Hmp-MeVal-Phe-MePhe-Pro-alle-MeVal-[acp] + L-leucine + ATP => R-Hmp-MeVal-Phe-MePhe-Pro-alle-MeVal-Leu-[acp] + H+ + AMP + diphosphate  (CCO-CYTOSOL)
   Genes: KGO74908.1

10. no name ENZRXN-23845 (RXN-16645)
   R-Hmp-MeVal-Phe-MePhe-Pro-alle-MeVal-Leu-[acp] + H+ + oxygen + NADPH + ATP + L-valine + S-adenosyl-L-methionine => diphosphate + H2O + NADP+ + AMP + R-Hmp-MeVal-Phe-MePhe-Pro-alle-MeVal-Leu-MeVal-[acp] + 2 H+ + S-adenosyl-L-homocysteine  (CCO-CYTOSOL)
   Genes: KGO74908.1